Organism: Prasinoderma coloniale
Source: MapMan bin assignment (PLAZA 5.0)

Genes assigned to this bin (3):
- PRCOL_00003555
- PRCOL_00005902
- PRCOL_00006019

MapMan bin: RNA biosynthesis > transcriptional regulation > MYB  transcription factor superfamily > transcription factor (REVEILLE)
Identifier: 15.5.2.4
Parent bin: RNA biosynthesis > transcriptional regulation > MYB  transcription factor superfamily
